C5-Branched dibasic acid metabolism - Thiomicrolovo immobilis
KEGG pathway timm00660
Organism: Thiomicrolovo immobilis (Prokaryotes > Bacteria > Campylobacterota > Thiomicrolovo)
Derived from the reference map by orthology, which does not show that the pathway is active here.
Only part of this genome's gene assignments is listed here.
Class: Metabolism > Carbohydrate metabolism

[Reactions]
  D-erythro-3-Methylmalate <=> 2-Oxobutanoate. 2-Oxobutanoate + CO2 + NADH + H+ <=> D-erythro-3-Methylmalate + NAD+ (R00994, EC 1.1.1.85). Catalysed by 3-isopropylmalate dehydrogenase: leuB (WCX72_06180).
  Pyruvate => (S)-2-Acetolactate. (S)-2-Acetolactate + CO2 <=> 2 Pyruvate (R00226, EC 2.2.1.6). Catalysed by acetolactate synthase I/III small subunit: ilvN (WCX72_04915).
  (S)-2-Acetolactate => (R)-Acetoin. (S)-2-Acetolactate <=> (R)-Acetoin + CO2 (R02948, EC 4.1.1.5). Catalysed by acetolactate decarboxylase: budA (WCX72_07615).
  Itaconate <=> Itaconyl-CoA. ATP + Itaconate + CoA <=> ADP + Orthophosphate + Itaconyl-CoA (R02404, EC 6.2.1.5). Catalysed by succinyl-CoA synthetase alpha subunit: sucD (WCX72_06515); succinyl-CoA synthetase beta subunit: sucC (WCX72_06520).
